Pyridoxal 5'-phosphate salvage pathway

Organism: Brassica rapa
Source: Plant Reactome R-BRA-1119534; GO: pyridoxal 5'-phosphate salvage (GO:0009443)

Inferred computationally, by protein orthology, from the curated rice pathway; names of forms and residue numbers follow that pathway's proteins.

Parent pathway: Cofactor biosyntheses

Steps, following the curated links (steps without a link are placed after those that make their inputs):

Reaction 1: ATP+pyridoxamine->ADP+pyridoxamine 5'-phosphate
Equation: ATP + PXA -> PXAP + ADP
Takes place in: cytosol
Enzyme or catalyst: A04p014930.1_BraROA, pyridoxal kinase activity (EC 2.7.1.35)
Where:
  PXA = pyridoxamine
  PXAP = pyridoxamine 5'-phosphate
Leads to: step 2

Reaction 2: Pyridoxamine-phosphate oxidase
Equation: PXAP + H2O + O2 -> H2O2 + NH3 + PXLP
Takes place in: cytosol
Enzyme or catalyst: pyridoxal 5'-phosphate synthase, pyridoxamine phosphate oxidase activity (EC 1.4.3.5)
Where:
  PXLP = pyridoxal 5'-phosphate(2-)
  pyridoxal 5'-phosphate synthase = any of A04p040550.1_BraROA, Homologues of pyridoxamine 5'-phosphate oxidase family protein (LOC_OS02G05500.1), A03p028910.1_BraROA
  Homologues of pyridoxamine 5'-phosphate oxidase family protein (LOC_OS02G05500.1) = any of A01p045250.1_BraROA, A05p037130.1_BraROA, A03p044850.1_BraROA, A05p022850.1_BraROA

Reaction 3: pyridoxal 5'-phosphate synthase
Equation: PDXP + O2 -> H2O2 + PXLP
Takes place in: cytosol
Enzyme or catalyst: pyridoxal 5'-phosphate synthase, pyridoxamine phosphate oxidase activity (EC 1.4.3.5)
Where:
  PDXP = pyridoxine 5'-phosphate

Reaction 4: Pyridoxal kinase
Equation: ATP + PXL -> ADP + PXLP
Takes place in: cytosol
Enzyme or catalyst: A04p014930.1_BraROA, pyridoxal kinase activity (EC 2.7.1.35)
Where:
  PXL = pyridoxal

Members (7): A01p045250.1_BraROA, A03p028910.1_BraROA, A03p044850.1_BraROA, A04p014930.1_BraROA, A04p040550.1_BraROA, A05p022850.1_BraROA, A05p037130.1_BraROA